PS > photorespiration
Eucalyptus grandis, MapMan bin assignment (MapMan 3, Phytozome 201)

Identifier: 1.2
Parent bin: PS
Child terms with annotated genes: PS > photorespiration > phosphoglycolate phosphatase (3); PS > photorespiration > glycolate oxydase (5); PS > photorespiration > glycine cleavage (3); PS > photorespiration > serine hydroxymethyltransferase (4); PS > photorespiration > hydroxypyruvate reductase (12); PS > photorespiration > glycerate (1); PS > photorepiration > glycolate (1); PS > photorepiration > glycine (1); PS > photorepiration > serine (1); PS > photorepiration > glyoxylate (1); PS > photorepiration > hydroxypyruvate (1)

PS > photorespiration > phosphoglycolate phosphatase (3):
- LOC104430617 (phosphoglycolate phosphatase 2)
- LOC104445570 (phosphoglycolate phosphatase 2)
- LOC104426948 (phosphoglycolate phosphatase 1A, chloroplastic)

PS > photorespiration > glycolate oxydase (5):
LOC104449406, LOC104444843, EUGRSUZ_E02418, LOC104448640, LOC104449405

PS > photorespiration > glycine cleavage (3):
- LOC104441202 (glycine cleavage system H protein 2, mitochondrial)
- LOC104442003 (glycine cleavage system H protein, mitochondrial)
- LOC104445792 (glycine cleavage system H protein 2, mitochondrial)

PS > photorespiration > serine hydroxymethyltransferase (4):
LOC104430164, EUGRSUZ_F02167, LOC104419975, LOC104418352

PS > photorespiration > hydroxypyruvate reductase (12):
- EUGRSUZ_E01342
- EUGRSUZ_E01346
- LOC104418951 (glycerate dehydrogenase)
- LOC104423098 (glyoxylate/hydroxypyruvate/pyruvate reductase 2KGR)
- LOC104441823 (glyoxylate/hydroxypyruvate reductase HPR3)
- LOC104441826 (glyoxylate/hydroxypyruvate reductase HPR3)
- LOC104444300 (glyoxylate/hydroxypyruvate reductase HPR3)
- LOC104444301 (glyoxylate/hydroxypyruvate reductase HPR3)
- LOC104444303 (glyoxylate/hydroxypyruvate reductase HPR3)
- LOC104444304 (glyoxylate/hydroxypyruvate reductase HPR3)
- LOC104444305 (glyoxylate/hydroxypyruvate reductase HPR3)
- LOC104446263 (glyoxylate/hydroxypyruvate reductase HPR3)

PS > photorespiration > glycerate (1):
glycerate

PS > photorepiration > glycolate (1):
glycolate

PS > photorepiration > glycine (1):
- glycine

PS > photorepiration > serine (1):
- serine

PS > photorepiration > glyoxylate (1):
glyoxylate

PS > photorepiration > hydroxypyruvate (1):
- hydroxypyruvate
